Formaldehyde degradation in Xanthomonas pisi

Class: One-carbon metabolism. Proteins placed by automatic annotation (unreviewed entries).

Sub-pathway: formate from formaldehyde (glutathione route)
Step 1 of 3: S-(hydroxymethyl)glutathione synthase (EC 4.4.1.22). Genes: gfa (XpiCFBP4643_11595, A0A2S7D398)
  S-(hydroxymethyl)glutathione = glutathione + formaldehyde [RHEA:22488]
